Molybdopterin biosynthesis in Venturia nashicola

Class: Cofactor biosynthesis. Proteins placed by automatic annotation (unreviewed entries).

Member: molybdopterin synthase (EC 2.8.1.12). Genes: cnxH (E6O75_ATG09807, A0A4Z1NQU0)
  2 [molybdopterin-synthase sulfur-carrier protein]-C-terminal-Gly-aminoethanethioate + cyclic pyranopterin phosphate + H2O = molybdopterin + 2 [molybdopterin-synthase sulfur-carrier protein]-C-terminal Gly-Gly + 2 H(+) [RHEA:26333]
Member: molybdopterin molybdotransferase (EC 2.10.1.1); molybdopterin adenylyltransferase (EC 2.7.7.75). Genes: E6O75_ATG03918 (A0A4Z1PBR9)
  adenylyl-molybdopterin + molybdate = Mo-molybdopterin + AMP + H(+) [RHEA:35047]
  molybdopterin + ATP + H(+) = adenylyl-molybdopterin + diphosphate [RHEA:31331]
Member: molybdopterin-synthase adenylyltransferase (EC 2.7.7.80); molybdopterin synthase sulfurtransferase (EC 2.8.1.11). Genes: uba4 (E6O75_ATG01397, A0A4Z1PGV4)
  [molybdopterin-synthase sulfur-carrier protein]-C-terminal Gly-Gly + ATP + H(+) = [molybdopterin-synthase sulfur-carrier protein]-C-terminal Gly-Gly-AMP + diphosphate [RHEA:43616]
  [molybdopterin-synthase sulfur-carrier protein]-C-terminal Gly-Gly-AMP + S-sulfanyl-L-cysteinyl-[cysteine desulfurase] + AH2 = [molybdopterin-synthase sulfur-carrier protein]-C-terminal-Gly-aminoethanethioate + L-cysteinyl-[cysteine desulfurase] + A + AMP + 2 H(+) [RHEA:48612]
Member: GTP 3',8-cyclase (EC 4.1.99.22). Genes: E6O75_ATG10750 (A0A4Z1P9S7)
  GTP + AH2 + S-adenosyl-L-methionine = (8S)-3',8-cyclo-7,8-dihydroguanosine 5'-triphosphate + 5'-deoxyadenosine + L-methionine + A + H(+) [RHEA:49576]
Member: cyclic pyranopterin monophosphate synthase (EC 4.6.1.17). Genes: E6O75_ATG10751 (A0A4Z1NQ61)
  (8S)-3',8-cyclo-7,8-dihydroguanosine 5'-triphosphate = cyclic pyranopterin phosphate + diphosphate [RHEA:49580]
Other members. Genes: cnxG (E6O75_ATG09014, A0A4Z1NP02)
